A KEGG organism pathway
Organism: Saccharomyces eubayanus (Eukaryotes > Fungi > Ascomycetes > Saccharomycetes)
Genes are placed on KEGG's reference pathway by orthology. The organism may not use every step.

Interactions and regulation (reference wiring, genes placed by orthology)
  Key: -> activation, -| inhibition, => induced expression, =| repressed expression, --- binding, -+- dissociation, ..> indirect effect, -/- lost interaction, ... state change.
  DI49_1880 [VPS45] --- DI49_0504 [RBSN]
  DI49_0650 [CHMP5] --- DI49_5618 [VPS4]
  DI49_5618 [VPS4] --- DI49_3698 [VTA1]
  DI49_2966 [CHMP7] --- DI49_3553 [CHMP4A_B]
  DI49_3553 [CHMP4A_B] --- DI49_5095 [PDCD6IP]
  DI49_3406 [CHMP1] --- the complex of DI49_5618 [VPS4] + DI49_3698 [VTA1]; DI49_3371 [CHMP2A]
  DI49_4741 [HGS] --- DI49_4846 [STAM]
  DI49_2173 [MVB12] --- DI49_5095 [PDCD6IP]

Genes
  DI49_4932: ARF3-like protein [K07941]
  DI49_0394: MSS4-like protein [K00889; EC 2.7.1.68]
  DI49_3404: SPO14-like protein [K01115; EC 3.1.4.4]
  DI49_1772: CHC1-like protein [K04646]
  DI49_0142: APL3-like protein [K11824]
  DI49_3020: APL1-like protein [K11825]
  DI49_2342: APM4-like protein [K11826]
  DI49_3071: APS2-like protein [K11827]
  DI49_0564: RVS167-like protein [K12562]
  DI49_3134: ENT3-like protein [K12471]
  DI49_3720: ENT2-like protein [K12471]
  DI49_0343: ENT5-like protein [K12471]
  DI49_0915: ENT1-like protein [K12471]
  DI49_0131: EDE1-like protein [K12472]
  DI49_1529: RSP5-like protein [K10591; EC 2.3.2.26]
  DI49_5015: LAS17-like protein [K23612]
  DI49_3078: ARP3-like protein [K18584]
  DI49_1257: ARC40-like protein [K05757]
  DI49_4769: ARC35-like protein [K05758]
  DI49_3870: ARC18-like protein [K05756]
  DI49_3359: ARC19-like protein [K05755]
  DI49_2721: ARC15-like protein [K05754]
  DI49_3507: SSA2-like protein [K03283]
  DI49_4535: SSB2-like protein [K03283]
  DI49_0055: hypothetical protein [K03283]
  DI49_0854: SSB1-like protein [K03283]
  DI49_1509: SSA4-like protein [K03283]
  DI49_3365: CAP1-like protein [K10364]
  DI49_2745: CAP2-like protein [K10365]
  DI49_4861: VPS29-like protein [K18467]
  DI49_2962: PEP8-like protein [K18466]
  DI49_2873: VPS35-like protein [K18468]
  DI49_5171: SNX3-like protein [K17918]
  DI49_0265: DOA4-like protein [K11839; EC 3.4.19.12]
  DI49_1552: UBP5-like protein [K11839; EC 3.4.19.12]
  DI49_4088: YPT7-like protein [K07897; EC 3.6.5.2]
  DI49_4741: VPS27-like protein [K12182]
  DI49_4846: HSE1-like protein [K04705]
  DI49_0744: STP22-like protein [K12183]
  DI49_2173: MVB12-like protein [K12187]
  DI49_5395: VPS28-like protein [K12184]
  DI49_5454: SNF8-like protein [K12188]
  DI49_3913: VPS36-like protein [K12190]
  DI49_3112: VPS25-like protein [K12189]
  DI49_4167: VPS20-like protein [K12195]
  DI49_3553: SNF7-like protein [K12194]
  DI49_3331: VPS24-like protein [K12193]
  DI49_3371: DID4-like protein [K12191]
  DI49_2966: hypothetical protein [K15053]
  DI49_5618: VPS4-like protein [K12196]
  DI49_3698: VTA1-like protein [K12199]
  DI49_3406: DID2-like protein [K12197]
  DI49_0650: VPS60-like protein [K12198]
  DI49_4482: IST1-like protein [K19476]
  DI49_5095: RIM20-like protein [K12200]
  DI49_4911: VPS5-like protein [K17917]
  DI49_5609: hypothetical protein [K04513]
  DI49_3386: YPT52-like protein [K07888, K07889]
  DI49_4927: VPS21-like protein [K07889]
  DI49_0504: PEP7-like protein [K12481]
  DI49_1880: VPS45-like protein [K12479]
  DI49_2984: SNX4-like protein [K17919]
  DI49_1648: SEC4-like protein [K07901]
  DI49_1768: YPT32-like protein [K07905]
  DI49_1430: YPT31-like protein [K07905]
  DI49_3294: SMY1-like protein [K10396; EC 5.6.1.3]
  DI49_3742: CDC42-like protein [K04393]
  DI49_1796: GTS1-like protein [K12486]
  DI49_2735: AGE2-like protein [K12486]
  DI49_0856: GCS1-like protein [K12492]
  DI49_1526: GLO3-like protein [K12493]
  DI49_0359: SEC7-like protein [K18442]
  DI49_3039: GEA1-like protein [K18443]
  DI49_1370: GEA2-like protein [K18443]
  DI49_0889: ARF1-like protein [K07937]
  DI49_0936: ARF2-like protein [K07937]

This pathway is Endocytosis - Saccharomyces eubayanus.
KEGG pathway seub04144
Class: Cellular Processes > Transport and catabolism
